EMBL GEMs Ilumatobacter coccineus YM16 304: Glycine and Serine Metabolism
Organism: Ilumatobacter coccineus YM16 304
10 reactions and 12 genes.
The model file names no subsystems; reactions are grouped by the subsystem or pathway that their identifiers have in BiGG, VMH, KEGG or MetaCyc, so a group may be only a fragment of its pathway.

1. D-serine dehydrogenase
   NADP+ + D-Serine ⇌ 2-Aminomalonate semialdehyde + H+ + NADPH  (cytosol)
   Genes: WP_015440812.1

2. L-serine dehydrogenase, EC 1.1.1.276
   NADP+ + L-Serine ⇌ 2-Aminomalonate semialdehyde + H+ + NADPH  (cytosol)
   Genes: WP_015440812.1 or WP_015443812.1

3. Glycerate kinase, EC 2.7.1.31
   ATP + (R)-Glycerate → D-Glycerate 2-phosphate + ADP + H+  (cytosol)
   Genes: WP_015440050.1

4. Phosphoglycerate dehydrogenase, EC 1.1.1.95
   3-Phospho-D-glycerate + NAD+ → 3-Phosphohydroxypyruvate + H+ + NADH  (cytosol)
   Genes: WP_015440831.1 or WP_051071522.1

5. Phosphoserine transaminase, EC 2.6.1.52
   3-Phosphohydroxypyruvate + L-Glutamate → 2-Oxoglutarate + O-Phospho-L-serine  (cytosol)
   Genes: WP_015440714.1

6. Phosphoserine phosphatase (L-serine), EC 3.1.3.3
   H2O + O-Phospho-L-serine → Phosphate + L-Serine  (cytosol)
   Genes: WP_015442062.1 or WP_015442861.1

7. Glycine hydroxymethyltransferase, reversible, EC 2.1.2.1
   L-Serine + 5,6,7,8-Tetrahydrofolate ⇌ Glycine + H2O + 5,10-Methylenetetrahydrofolate  (cytosol)
   Genes: WP_015440616.1

8. Glycine C-acetyltransferase, EC 2.3.1.37
   Acetyl-CoA + Glycine ⇌ L-2-Amino-3-oxobutanoate + CoA  (cytosol)

9. L-serine deaminase, EC 4.3.1.19
   L-Serine → Ammonium + Pyruvate  (cytosol)
   Genes: WP_015442920.1 or WP_015442971.1 or WP_015443450.1

10. D-serine deaminase, EC 4.3.1.18
   D-Serine → Ammonium + Pyruvate  (cytosol)
   Genes: WP_015443450.1